Tyrosine metabolism - Xanthomonas cerealis
KEGG pathway xcs00350
Organism: Xanthomonas cerealis (Prokaryotes > Bacteria > other Gammaproteobacteria > Xanthomonas)
Projected from a reference pathway through KEGG orthologs, so not all of it need apply to this organism.
Only part of this genome's gene assignments is listed here.
Class: Metabolism > Amino acid metabolism

## Reactions
* Homogentisate => 4-Maleylacetoacetate. Homogentisate + Oxygen <=> 4-Maleylacetoacetate (R02519, EC 1.13.11.5). Catalysed by homogentisate 1,2-dioxygenase: hmgA (KHA79_18080).
* 4-Maleylacetoacetate <=> 4-Fumarylacetoacetate (R03181, EC 5.2.1.2). Catalysed by maleylacetoacetate isomerase: maiA (KHA79_16815).
* 3,4-Dihydroxyphenylethyleneglycol <=> 3,4-Dihydroxymandelaldehyde. 3,4-Dihydroxyphenylethyleneglycol + NAD+ <=> 3,4-Dihydroxymandelaldehyde + NADH + H+ (R04880, EC 1.1.1.1). Catalysed by alcohol dehydrogenase, propanol-preferring: adhP (KHA79_00150).
